# Nitrogen metabolism - Actinacidiphila bryophytorum
KEGG pathway abry00910
Organism: Actinacidiphila bryophytorum (Prokaryotes > Bacteria > Actinomycetota > Actinacidiphila)
Derived from the reference map by orthology, which does not show that the pathway is active here.
Class: Metabolism > Energy metabolism

[Dissimilatory nitrate reduction, nitrate => ammonia (module M00530, complete in this genome)]
1. Nitrate => Nitrite. Nitrite + Acceptor + H2O <=> Nitrate + Reduced acceptor (R00798, EC 1.7.99.-). Catalysed by nitrate reductase / nitrite oxidoreductase, alpha subunit: NYE86_20675; nitrate reductase / nitrite oxidoreductase, beta subunit: narH (NYE86_20680); nitrate reductase gamma subunit: narI (NYE86_20690). Alternatively: Nitrate + Hydroquinone <=> Nitrite + Quinone + H2O (R09497, EC 1.7.5.1). Catalysed by nitrate reductase / nitrite oxidoreductase, alpha subunit: NYE86_20675; nitrate reductase / nitrite oxidoreductase, beta subunit: narH; nitrate reductase gamma subunit: narI.
2. Nitrite => Ammonia. Ammonia + 3 NAD+ + 2 H2O <=> Nitrite + 3 NADH + 3 H+ (R00787, EC 1.7.1.15). Catalysed by nitrite reductase (NADH) large subunit: nirB (NYE86_07315); nitrite reductase (NADH) small subunit: nirD (NYE86_07310).

[Further reactions]
* Ammonia => L-Glutamine. ATP + L-Glutamate + Ammonia <=> ADP + Orthophosphate + L-Glutamine (R00253, EC 6.3.1.2). Catalysed by glutamine synthetase: NYE86_08775, NYE86_08875, glnA (NYE86_08955).
* L-Glutamate <=> Ammonia. L-Glutamate + NAD+ + H2O <=> 2-Oxoglutarate + Ammonia + NADH + H+ (R00243, EC 1.4.1.2). Catalysed by glutamate dehydrogenase: NYE86_05245.
* L-Glutamate <=> Ammonia. L-Glutamate + NADP+ + H2O <=> 2-Oxoglutarate + Ammonia + NADPH + H+ (R00248, EC 1.4.1.13). Catalysed by glutamate synthase (NADPH) large chain: gltB (NYE86_09735); glutamate synthase (NADPH) small chain: NYE86_09740.
* L-Glutamine => L-Glutamate. 2 L-Glutamate + NADP+ <=> L-Glutamine + 2-Oxoglutarate + NADPH + H+ (R00114, EC 1.4.1.13). Catalysed by glutamate synthase (NADPH) large chain: gltB; glutamate synthase (NADPH) small chain: NYE86_09740.
* CO2 => HCO3-. HCO3- + H+ <=> CO2 + H2O (R10092, EC 4.2.1.1). Catalysed by carbonic anhydrase: NYE86_09430, NYE86_33865.
* 2-Nitropropane => Nitrite. Ethylnitronate + Oxygen + Reduced FMN <=> Acetaldehyde + Nitrite + FMN + H2O (R00025, EC 1.13.12.16). Catalysed by nitronate monooxygenase: NYE86_07040.

[Other genes on the map]
* NYE86_05455: NarK/NasA family nitrate transporter [K02575]

[Modules complete in this genome]
* Dissimilatory nitrate reduction, nitrate => ammonia (M00530)
